Organism: Providencia stuartii MRSN 2154, genome GCF_000259175.1 (Gammaproteobacteria); 14 of 16 orthologous groups of one pathway present.

- GltA, Citrate synthase (COG0372; EC 2.3.3.16): S70_RS03340 (WP_014656372.1, 387 aa), S70_RS15405 (WP_004917748.1, 428 aa)
- AcnA, Aconitase A (COG1048; EC 4.2.1.3): S70_RS00445 (WP_004920147.1, 890 aa)
- AcnB, Aconitase B (COG1049; EC 4.2.1.3): S70_RS03650 (WP_004921820.1, 865 aa)
- Icd, Isocitrate dehydrogenase (COG0538; EC 1.1.1.42): S70_RS01400 (WP_004920773.1, 417 aa)
- LeuB, Isocitrate dehydrogenase (COG0473; EC 1.1.1.42): S70_RS03850 (WP_014656421.1, 363 aa), S70_RS07290 (WP_004926627.1, 355 aa)
- SucA, 2-oxoglutarate dehydrogenase complex, dehydrogenase (E1) component (COG0567; EC 1.2.4.2): S70_RS15430 (WP_004917756.1, 935 aa)
- SucD, Succinyl-CoA synthetase, alpha subunit (COG0074; EC 6.2.1.5): S70_RS09470 (WP_004926280.1, 516 aa), S70_RS15445 (WP_004917763.1, 290 aa)
- SucC, Succinyl-CoA synthetase, beta subunit (COG0045; EC 6.2.1.5): S70_RS15440 (WP_004917759.1, 388 aa)
- SdhA, Succinate dehydrogenase, flavoprotein subunit (COG1053; EC 1.3.5.1): S70_RS13330 (WP_004925792.1, 598 aa), S70_RS15420 (WP_004917753.1, 588 aa)
- SdhB/FrdB, Succinate dehydrogenase, Fe-S protein subunit (COG0479; EC 1.3.5.1): S70_RS13325 (WP_014657515.1, 244 aa), S70_RS15425 (WP_004917754.1, 238 aa)
- TtdA, Fumarate hydratase class I, N-terminal domain (COG1951; EC 4.2.1.2): S70_RS12665 (WP_004917343.1, 548 aa)
- FumA, Fumarate hydratase class I, C-terminal domain (COG1838; EC 4.2.1.2): S70_RS12665 (WP_004917343.1, 548 aa)
- FumC, Fumarase hydratase, class II (COG0114; EC 4.2.1.2): S70_RS00320 (WP_014656033.1, 465 aa), S70_RS01935 (WP_004920952.1, 483 aa)
- Mdh, Malate dehydrogenase (COG0039; EC 1.1.1.37): S70_RS11890 (WP_004915736.1, 312 aa)
Not found in this genome: IcdM (COG2838), AllD (COG2055)

Pathway or system: TCA cycle.
